Glycine, serine, alanine, and threonine metabolism in Herminiimonas arsenicoxydans
Subsystem of EMBL GEMs Herminiimonas arsenicoxydans, a genome-scale metabolic model of Herminiimonas arsenicoxydans. It holds 3 reactions and 2 genes.
The model file names no subsystems; reactions are grouped by the subsystem or pathway that their identifiers have in BiGG, VMH, KEGG or MetaCyc, so a group may be only a fragment of its pathway.

1. HSDx, EC 1.1.1.3
   L-Homoserine + NAD+ <-> L-Aspartate 4-semialdehyde + H+ + NADH  (cytosol)
   Genes: WP_011871559.1

2. L-allo-Threonine Aldolase, EC 4.1.2.5
   L-Allo-threonine -> Acetaldehyde + Glycine  (cytosol)
   Genes: WP_011871774.1

3. Threonine aldolase, EC 4.1.2.5
   L-Threonine -> Acetaldehyde + Glycine  (cytosol)
   Genes: WP_011871774.1

Genes: WP_011871559.1, WP_011871774.1